EMBL GEMs Gemmata obscuriglobus UQM 2246: genome-scale metabolic model of Gemmata obscuriglobus UQM 2246
Built automatically with CarveMe from the RefSeq genome (Machado et al. 2018, PMID 30192979).

The model has 1417 reactions, 1066 metabolites and 667 genes. Metabolites by compartment: cytosol 815, periplasm 128, extracellular space 123.
The model file names no subsystems; reactions are grouped by the subsystem or pathway that their identifiers have in BiGG, VMH, KEGG or MetaCyc, so a group may be only a fragment of its pathway.

Subsystems (reactions, genes):
- Exchange and demand reactions: 127, 0
- Glycerophospholipid metabolism: 115, 13
- Cofactor and Prosthetic Group Biosynthesis: 113, 101
- Cell Envelope Biosynthesis: 99, 48
- Alternate Carbon Metabolism: 96, 82
- Transport, Inner Membrane: 92, 26
- Nucleotide Salvage Pathway: 73, 47
- Lipopolysaccharide Biosynthesis / Recycling: 58, 24
- Membrane Lipid Metabolism: 52, 15
- Transport: 48, 25
- Transport, extracellular: 29, 15
- Transport, Outer Membrane Porin: 26, 1
- Inorganic Ion Transport and Metabolism: 26, 22
- Purine and Pyrimidine Biosynthesis: 25, 26
- Arginine and proline metabolism: 24, 22
- Glycolysis / Gluconeogenesis: 22, 36
- Tyrosine, Tryptophan, and Phenylalanine Metabolism: 20, 25
- Cysteine Metabolism: 15, 19
- Transport, Outer Membrane: 14, 4
- Oxidative Phosphorylation: 14, 16
- Threonine and Lysine Metabolism: 13, 17
- Methionine Metabolism: 12, 9
- Pentose phosphate pathway: 12, 13
- Valine, leucine, and isoleucine metabolism: 11, 10
- Citric Acid Cycle: 10, 12
- Nitrogen metabolism: 10, 6
- Reactions with no subsystem: 10, 7
- Histidine metabolism: 10, 12
- Folate Metabolism: 10, 9
- Pyruvate metabolism: 9, 9
- Membrane Metabolism: 9, 2
- Amino acids and related molecules: 8, 6
- Carbohydrates and related molecules: 8, 5
- Glycine and Serine Metabolism: 8, 9
- 4 hydroxyphenylacetate catabolism: 7, 4
- Alanine and Aspartate Metabolism: 7, 10
- Vitamins and Cofactor Biosynthesis: 7, 6
- Lysine metabolism: 6, 4
- Aromatic Compounds Degradation, B Ketoadipate pathway: 5, 1
- Pyrimidine metabolism: 5, 6
- Fatty Acid Metabolism: 5, 0
- Glutamate metabolism: 5, 6
- Butanoate metabolism: 4, 5
- Nucleotides: 4, 4
- TCA cycle: 4, 3
- Amino Acid Metabolism: 4, 5
- Phosphate and sulfur: 4, 2
- Energy Metabolism: 4, 3
- Glycine, serine, alanine, and threonine metabolism: 4, 4
- NAD Metabolism: 4, 3
- Anaplerotic Reactions: 4, 4
- Glycolysis: 3, 1
- Riboflavin metabolism: 3, 2
- Lysine biosynthesis: 3, 2
- Methylglyoxal Metabolism: 3, 5
- Sulfur metabolism: 3, 2
- Glycine, serine and threonine metabolism: 3, 4
- Fructose and mannose metabolism: 3, 3
- Membrane bioenergetics: 3, 4
- Central Metabolism: 3, 6
- Lipids: 2, 2
- Fatty Acid Degradation: 2, 2
- Nucleotide Metabolism: 2, 2
- Glycerolipid metabolism: 2, 3
- Redox Metabolism: 2, 3
- Purine metabolism: 2, 1
- Alternate Carbon and Nitrogen source, Amines and Polyamines Metabolism: 2, 1
- Aromatic Compounds Degradation, Toluene Pathway: 2, 1
- Polyprenyl Metabolism: 2, 1
- Fatty acid synthesis: 2, 0
- Photosynthesis: 2, 1
- Respiratory chain: 2, 3
- Glucan Metabolism: 2, 1
- Glyoxylate and dicarboxylate metabolism: 2, 4
- Glyoxylate Metabolism: 2, 1
- Tyrosine metabolism: 2, 2
- Starch and sucrose metabolism: 2, 2
- Nucleotides and nucleic acids: 2, 1
- Biomass and maintenance functions: 2, 4
- Gluconeogenesis: 2, 2
- Benzoate degradation: 1, 1
- Murein Biosynthesis: 1, 0
- Pyruvate Met: 1, 1
- Thiamine metabolism: 1, 1
- Coenzymes and prosthetic groups: 1, 1
- IMP Biosynthesis: 1, 2
- Murein Recycling: 1, 1
- Urea cycle/amino group metabolism: 1, 1
- Aromatic Compound degradation: 1, 1
- Cellulose Metabolism: 1, 1
- Other Amino Acid Metabolism: 1, 1
- UTP/CTP de novo Synthesis: 1, 1
- Tetrahydrobiopterin: 1, 1
- Putative Transporters: 1, 0
- Galactose metabolism: 1, 1
- One carbon pool by folate: 1, 2
- Calvin cycle/Pentose phosphate pathway: 1, 0
- Glutathione metabolism: 1, 2
- Citrate cycle (TCA cycle): 1, 1
- Laminarine Metabolism: 1, 1
- 1 2 Propanediol Catabolism: 1, 0
- Other: 1, 0
- Nitrite metabolism: 1, 1
- Photorespiration/Glyoxylate Degredation: 1, 1
- Folate biosynthesis: 1, 1
- Aromatic Acid Breakdown: 1, 1
- Homogentisate Pathway: 1, 1
- Respiration: 1, 1
- Vitamin B6 metabolism: 1, 1
- Pyridoxine Metabolism: 1, 1
- Secondary transporters: 1, 0
- Glycogen and sucrose metabolism: 1, 1
- Alanine, aspartate and glutamate metabolism: 1, 1
- Oxidoreduction of electron transfer metabolites: 1, 1
- Sulfur Cysteine and methionine metabolism: 1, 1
- Lipopolysaccharide biosynthesis: 1, 1
- Cofactor and Prosthetic Group Metabolism: 1, 4
- Tryptophan metabolism: 1, 3
- UREA CYCLE: 1, 0

Biomass reaction Biomass reaction: 0.000215957 10-Formyltetrahydrofolate + 0.497466 L-Alanine + 0.000215957 S-Adenosyl-L-methionine + 0.286451 L-Arginine + 0.233442 L-Asparagine + 0.233442 L-Aspartate + 52.4155 ATP + 0.00504062 Calcium + 0.00504062 Chloride + 0.000557809 Coenzyme A + 9.68419e-05 Co2+ + 0.129292 CTP + 0.000686609 Cu2+ + 0.0886878 L-Cysteine + 0.0253397 DATP + 0.0261638 DCTP + 0.0261638 DGTP + 0.0253397 DTTP + 0.000215957 Flavin adenine dinucleotide oxidized + 0.00650293 Fe2+ + 0.00756142 Fe3+ + 0.254849 L-Glutamine + 0.254849 L-Glutamate + 0.59329 Glycine + 0.208303 GTP + 47.0666 H2O + 0.0917461 L-Histidine + 0.281354 L-Isoleucine + 0.189029 Potassium + 0.436303 L-Leucine + 0.332324 L-Lysine + 0.148832 L-Methionine + 0.00840103 Magnesium + 0.000215957 5,10-Methylenetetrahydrofolate + 0.000669178 Mn2+ + 9.68419e-05 Menaquinol 8 + 0.00177318 Nicotinamide adenine dinucleotide + 0.000432883 Nicotinamide adenine dinucleotide phosphate + 0.179414 L-Phenylalanine + 0.214074 L-Proline + 0.000215957 Pyridoxal 5'-phosphate + 0.000215957 Riboflavin + 0.208977 L-Serine + 0.004201 Sulfate + 0.000215957 5,6,7,8-Tetrahydrofolate + 0.000215957 Thiamine diphosphate + 0.245675 L-Threonine + 0.0550478 L-Tryptophan + 0.133541 L-Tyrosine + 0.0968419 Undecaprenyl-diphospho-N-acetylmuramoyl-(N-acetylglucosamine)-L-ala-D-glu-meso-2,6-diaminopimeloyl-D-ala-D-ala + 0.139553 UTP + 0.409798 L-Valine + 0.000330231 Zinc => 52.2462 ADP + 52.2462 H+ + 52.242 Phosphate + 0.749462 Diphosphate